Organism: Panicum hallii
Source: MapMan bin assignment (PLAZA 5.0)

Genes assigned to this bin (1):
- Pahal.3G440300

MapMan bin: Protein homeostasis > protein quality control > ribosome-associated chaperone activities > co-chaperone (Jjj1)
Identifier: 19.1.2.2
Parent bin: Protein homeostasis > protein quality control > ribosome-associated chaperone activities
